# Cell wall organisation > cutin and suberin > cutin polyester biosynthesis > cutin synthase (DCR)

Organism: Punica granatum
Source: MapMan bin assignment (PLAZA 5.0)

Genes assigned to this bin (1):
- PGR142G1888

Identifier: 21.9.5.3
Parent bin: Cell wall organisation > cutin and suberin > cutin polyester biosynthesis
